EMBL GEMs Corynebacterium lubricantis DSM 45231: Lipids
Organism: Corynebacterium lubricantis DSM 45231
4 reactions and 3 genes.
The model file names no subsystems; reactions are grouped by the subsystem or pathway that their identifiers have in BiGG, VMH, KEGG or MetaCyc, so a group may be only a fragment of its pathway.

- Acetyl-CoA + Dodecanoyl CoA n C120CoA <-> 3-Oxotetradecanoyl-CoA + CoA in the cytosol. Acetyl CoA C acyltransferase  dodecanoyl CoA, no gene assigned.
- O2 + 2 2-Methylbutanoyl-CoA -> 2 H2O + 2 Trans-2-Methylbut-2-enoyl-CoA in the cytosol. Acyl CoA dehydrogenase  2 methylbutnoyl CoA (EC 1.3.99.2), encoded by WP_018296228.1 or WP_018298153.1.
- NAD+ + Dodecanoyl CoA n C120CoA <-> H+ + NADH + Trans Dodec 2 enoyl CoA in the cytosol. Acyl CoA dehydrogenase  dodecanoyl CoA, encoded by WP_018296228.1.
- NAD+ + 3-Hydroxy-2-methylpropanoate -> H+ + NADH + S Methylmalonate semialdehyde in the cytosol. 3 hydroxyacyl CoA dehydrogenase, encoded by WP_018296278.1.